Organism: Pycnococcus provasolii. Proteins placed by automatic annotation (unreviewed entries).

Sub-pathway: 5-amino-6-(D-ribitylamino)uracil from GTP
Step 1 of 4: GTP cyclohydrolase II (EC 3.5.4.25). Genes: PPROV_000830800 (A0A830HSB6)
  GTP + 4 H2O = 2,5-diamino-6-hydroxy-4-(5-phosphoribosylamino)-pyrimidine + formate + 2 phosphate + 3 H(+) [RHEA:23704]

Sub-pathway: riboflavin from 2-hydroxy-3-oxobutyl phosphate and 5-amino-6-(D-ribitylamino)uracil
Step 1 of 2: 6,7-dimethyl-8-ribityllumazine synthase (EC 2.5.1.78). Genes: PPROV_000378700 (A0A830HDC0)
  (2S)-2-hydroxy-3-oxobutyl phosphate + 5-amino-6-(D-ribitylamino)uracil = 6,7-dimethyl-8-(1-D-ribityl)lumazine + phosphate + 2 H2O + H(+) [RHEA:26152]

Not placed at a step:
Other members. Genes: PPROV_000274800 (A0A830HA82), PPROV_000560300 (A0A830HP64), PPROV_000894000 (A0A830HTA2)

Pathway: riboflavin biosynthesis (cofactor biosynthesis) in Pycnococcus provasolii.
